Organism: Medicago truncatula
Source: PlantRegMap
Method: promoter scan with the factor's binding motif, no further support

Genes with the motif in their promoter (526):
Medtr1g062840, Medtr3g067995, Medtr8g030500, Medtr3g467550, Medtr2g082185, Medtr5g025480, Medtr6g069580, Medtr6g082970, Medtr4g037015, Medtr3g047940, Medtr6g004710, Medtr2g103610, Medtr8g090285, Medtr7g022750, Medtr1g093280, Medtr0273s0050, Medtr3g089977, Medtr3g013910, Medtr1g076210, Medtr1g070860, Medtr1g057430, Medtr8g037070, Medtr7g082590, Medtr8g045770, Medtr4g045730,
Medtr7g108620, Medtr6g051425, Medtr4g031190, Medtr6g028110, Medtr1g069105, Medtr2g460960, Medtr2g086770, Medtr0005s0110, Medtr3g051430, Medtr2g024290, Medtr6g074880, Medtr2g007570, Medtr2g037810, Medtr4g046737, Medtr1g081610, Medtr8g461570, Medtr2g023980, Medtr4g124795, Medtr5g047670, Medtr3g084870, Medtr7g451170, Medtr5g010910, Medtr0294s0010, Medtr7g082570, Medtr3g452580,
Medtr1g093840, Medtr2g047818, Medtr7g032430, Medtr3g078670, Medtr1g007440, Medtr1441s0010, Medtr1g026560, Medtr2g089230, Medtr8g041670, Medtr2g038160, Medtr7g013120, Medtr8g075300, Medtr1g099850, Medtr5g069360, Medtr4g114940, Medtr3g118150, Medtr8g014565, Medtr1g058540, Medtr0976s0010, Medtr2g097920, Medtr4g095730, Medtr8g091700, Medtr4g094428, Medtr1g026430, Medtr4g026830,
Medtr1g026100, Medtr1g034450, Medtr6g082730, Medtr3g011820, Medtr8g041420, Medtr5g062290, Medtr3g019340, Medtr8g079570, Medtr5g032930, Medtr0221s0060, Medtr3g056320, Medtr7g069460, Medtr6g452670, Medtr3g096840, Medtr4g025010, Medtr6g053000, Medtr7g028432, Medtr5g073310, Medtr5g083860, Medtr7g027013, Medtr6g466410, Medtr3g452790, Medtr4g007850, Medtr8g012200, Medtr8g006725,
Medtr3g088855, Medtr3g086670, Medtr5g029910, Medtr4g046870, Medtr5g077770, Medtr5g080800, Medtr3g016320, Medtr5g061450, Medtr2g097370, Medtr5g004960, Medtr1g075420, Medtr6g080470, Medtr6g053270, Medtr1g012390, Medtr3g013500, Medtr1g054525, Medtr6g081745, Medtr1g113980, Medtr3g071340, Medtr4g065113, Medtr7g051230, Medtr1g101735, Medtr7g104490, Medtr4g097490, Medtr1g027470,
Medtr1g055265, Medtr1976s0010, Medtr3g055920, Medtr8g024290, Medtr3g107995, Medtr3g106390, Medtr3g449880, Medtr4g125600, Medtr4g117540, Medtr7g111940, Medtr7g062790, Medtr7g050860, Medtr4g024830, Medtr4g024930, Medtr5g009830, Medtr4g107780, Medtr1g067650, Medtr2g037800, Medtr3g020980, Medtr1g102335, Medtr3g086150, Medtr3g462310, Medtr0428s0040, Medtr2g038860, Medtr7g060370,
Medtr1g041485, Medtr2g450880, Medtr4g074290, Medtr8g063950, Medtr3g060270, Medtr4g077100, Medtr5g056360, Medtr0012s0280, Medtr4g115690, Medtr3g087910, Medtr5g094060, Medtr1g040355, Medtr6g453130, Medtr1g079850, Medtr8g017100, Medtr1g070405, Medtr4g037500, Medtr8g071330, Medtr6g445600, Medtr6g452920, Medtr4g106370, Medtr4g017250, Medtr1g023040, Medtr4g108250, Medtr8g063440,
Medtr4g049480, Medtr5g055680, Medtr4g059670, Medtr8g068830, Medtr4g025930, Medtr1g026310, Medtr7g079180, Medtr5g039560, Medtr6g007637, Medtr1g012740, Medtr5g459010, Medtr3g069570, Medtr6g040190, Medtr1g099800, Medtr7g015780, Medtr6g075250, Medtr4g093140, Medtr1g061270, Medtr2g086730, Medtr7g080230, Medtr4g133300, Medtr5g082000, Medtr3g073940, Medtr2g038705, Medtr3g112020,
Medtr5g069230, Medtr7g015550, Medtr2g074820, Medtr1g052765, Medtr3g056715, Medtr5g068940, Medtr7g032790, Medtr7g073590, Medtr3g026920, Medtr4g058025, Medtr4g093845, Medtr1g021250, Medtr4g083140, Medtr3g106585, Medtr0097s0010, Medtr7g117710, Medtr7g063170, Medtr6g033280, Medtr1g029760, Medtr1g105865, Medtr8g012460, Medtr5g040070, Medtr6g012930, Medtr3g068155, Medtr2g005710,
Medtr3g106285, Medtr1g107375, Medtr4g134510, Medtr8g042440, Medtr8g073260, Medtr2g046300, Medtr5g069690, Medtr7g056670, Medtr7g088040, Medtr1g063870, Medtr6g037090, Medtr3g118020, Medtr4g092960, Medtr5g017370, Medtr1g083885, Medtr5g079470, Medtr5g092440, Medtr2g016780, Medtr1g102520, Medtr2g030030, Medtr8g101360, Medtr3g083500, Medtr2g093050, Medtr5g025340, Medtr8g063940,
Medtr1g090450, Medtr1g069030, Medtr5g004980, Medtr2g093060, Medtr1g061540, Medtr4g022950, Medtr8g018470, Medtr5g007410, Medtr4g076370, Medtr8g469970, Medtr3g100690, Medtr0036s0250, Medtr4g021030, Medtr3g111520, Medtr8g088370, Medtr5g089820, Medtr1g102920, Medtr4g081550, Medtr3g072930, Medtr2g040840, Medtr2g090105, Medtr6g033935, Medtr7g033320, Medtr7g088950, Medtr8g042780,
Medtr6g015585, Medtr4g098830, Medtr1g007450, Medtr7g089600, Medtr1g070395, Medtr3g088975, Medtr5g095660, Medtr6g046760, Medtr7g098550, Medtr8g099300, Medtr5g088770, Medtr2g032805, Medtr8g028280, Medtr7g083240, Medtr0690s0010, Medtr3g025550, Medtr7g063540, Medtr0734s0020, Medtr5g032370, Medtr4g026780, Medtr2g014310, Medtr4g009635, Medtr7g027120, Medtr6g059930, Medtr4g104980,
Medtr6g081975, Medtr6g037080, Medtr5g093460, Medtr8g019730, Medtr0425s0030, Medtr4g019990, Medtr4g131280, Medtr7g446510, Medtr1g076930, Medtr3g098970, Medtr5g067980, Medtr4g026650, Medtr1g007690, Medtr8g042470, Medtr8g072510, Medtr4g024810, Medtr3g117680, Medtr1988s0010, Medtr3g097290, Medtr2g013695, Medtr8g017430, Medtr6g065700, Medtr3g452960, Medtr4g049830, Medtr8g069585,
Medtr1386s0010, Medtr3g021050, Medtr8g037290, Medtr3g006080, Medtr6g076210, Medtr2g034880, Medtr7g013140, Medtr4g087520, Medtr4g058700, Medtr2g067980, Medtr5g035400, Medtr4g130190, Medtr4g010720, Medtr4g076170, Medtr3g415630, Medtr1g101250, Medtr7g011010, Medtr1g020000, Medtr6g012640, Medtr1g101050, Medtr7g005390, Medtr4g013320, Medtr6g075240, Medtr5g095540, Medtr6g007887,
Medtr3g057860, Medtr0875s0010, Medtr1g078190, Medtr5g073830, Medtr6g027030, Medtr7g029630, Medtr6g065980, Medtr1g111380, Medtr8g023140, Medtr5g021030, Medtr8g069715, Medtr8g012210, Medtr7g107250, Medtr7g087140, Medtr4g131250, Medtr7g013590, Medtr3g081050, Medtr1g069195, Medtr1g091420, Medtr7g079640, Medtr5g040660, Medtr1g088940, Medtr5g076300, Medtr6g077460, Medtr6g037550,
Medtr1728s0010, Medtr7g088060, Medtr2g008290, Medtr1g040145, Medtr3g101230, Medtr8g098615, Medtr6g033465, Medtr3g452970, Medtr4g025710, Medtr4g007860, Medtr4g035735, Medtr0080s0090, Medtr5g075410, Medtr3g080417, Medtr1g021635, Medtr0136s0020, Medtr3g112460, Medtr2g008030, Medtr6g016545, Medtr3g465060, Medtr5g043140, Medtr8g018260, Medtr2g008560, Medtr7g068020, Medtr4g014240,
Medtr7g106050, Medtr4g070200, Medtr1g079390, Medtr2g100250, Medtr1g053685, Medtr8g099575, Medtr5g018050, Medtr6g444930, Medtr3g448970, Medtr4g035750, Medtr3g100950, Medtr0332s0020, Medtr8g096410, Medtr1g115590, Medtr7g037795, Medtr3g113040, Medtr8g040910, Medtr6g015505, Medtr4g133550, Medtr8g072340, Medtr3g022810, Medtr1g072745, Medtr2g063590, Medtr6g084710, Medtr3g061430,
Medtr8g072350, Medtr7g007580, Medtr6g046370, Medtr3g075220, Medtr7g094600, Medtr5g037610, Medtr5g074710, Medtr4g073490, Medtr6g007040, Medtr7g117890, Medtr7g021030, Medtr1g060470, Medtr5g061560, Medtr6g465880, Medtr7g099910, Medtr3g462490, Medtr5g034450, Medtr5g022590, Medtr4g087875, Medtr6g082980, Medtr5g074760, Medtr1g022005, Medtr7g022360, Medtr6g022520, Medtr1g115930,
Medtr7g033705, Medtr4g130810, Medtr1g072490, Medtr6g084900, Medtr8g095040, Medtr6g004700, Medtr2g062210, Medtr0468s0010, Medtr5g008470, Medtr1g073640, Medtr7g011950, Medtr5g041320, Medtr2g008410, Medtr3g110870, Medtr1g022215, Medtr7g090720, Medtr4g119140, Medtr2g029120, Medtr6g083980, Medtr8g447290, Medtr3g077280, Medtr5g046430, Medtr7g016500, Medtr8g014520, Medtr4g125000,
Medtr5g008480, Medtr3g096670, Medtr7g082600, Medtr5g032870, Medtr5g055720, Medtr4g077030, Medtr0126s0110, Medtr5g092160, Medtr1g043320, Medtr6g034655, Medtr3g079420, Medtr5g085400, Medtr4g051705, Medtr8g078880, Medtr4g036170, Medtr0938s0010, Medtr7g110505, Medtr8g071940, Medtr1g102590, Medtr5g088470, Medtr4g014300, Medtr8g027695, Medtr1g038900, Medtr2g435540, Medtr5g025995,
Medtr3g012200, Medtr6g053790, Medtr3g071890, Medtr8g007520, Medtr3g028380, Medtr4g019280, Medtr7g490350, Medtr7g081340, Medtr8g469140, Medtr4g074320, Medtr0135s0080, Medtr4g010060, Medtr2g075985, Medtr7g105460, Medtr2g055250, Medtr7g096540, Medtr5g054800, Medtr7g106080, Medtr2g043040, Medtr8g052370, Medtr8g024310, Medtr3g462390, Medtr1g006600, Medtr7g102510, Medtr7g060475,
Medtr5g083150

Regulon: Medtr3g056100 targets
